# Phenylalanine metabolism - Pseudomonas fitomaticsae
KEGG pathway pfit00360
Organism: Pseudomonas fitomaticsae (Prokaryotes > Bacteria > other Gammaproteobacteria > Pseudomonas)
Genes are placed on KEGG's reference pathway by orthology. The organism may not use every step.
Class: Metabolism > Amino acid metabolism

Reactions
* trans-3-Hydroxycinnamate => trans-2,3-Dihydroxycinnamate. trans-3-Hydroxycinnamate + Oxygen + NADH + H+ <=> trans-2,3-Dihydroxycinnamate + H2O + NAD+ (R06787, EC 1.14.13.127). Catalysed by 3-(3-hydroxy-phenyl)propionate hydroxylase: KJY40_13685.
* 2-Hydroxy-2,4-pentadienoate => 4-Hydroxy-2-oxopentanoate. 2-Hydroxy-2,4-pentadienoate + H2O <=> 4-Hydroxy-2-oxopentanoate (R02601, EC 4.2.1.80). Catalysed by 2-keto-4-pentenoate hydratase: KJY40_13680.
* 4-Hydroxy-2-oxopentanoate => Acetaldehyde. Acetaldehyde + Pyruvate <=> 4-Hydroxy-2-oxopentanoate (R00750, EC 4.1.3.39). Catalysed by 4-hydroxy 2-oxovalerate aldolase: dmpG (KJY40_13670).
* Acetaldehyde <=> Acetyl-CoA. Acetaldehyde + CoA + NAD+ <=> Acetyl-CoA + NADH + H+ (R00228, EC 1.2.1.10). Catalysed by acetaldehyde dehydrogenase: KJY40_13675.
* 5-Carboxy-2-pentenoyl-CoA => (3S)-3-Hydroxyadipyl-CoA. 5-Carboxy-2-pentenoyl-CoA + H2O <=> (3S)-3-Hydroxyadipyl-CoA (R06942, EC 4.2.1.17). Catalysed by enoyl-CoA hydratase: KJY40_15615.
* 3-(3-Hydroxyphenyl)propanoic acid => 3-(2,3-Dihydroxyphenyl)propanoate. 3-(3-Hydroxyphenyl)propanoic acid + Oxygen + NADH + H+ <=> 3-(2,3-Dihydroxyphenyl)propanoate + H2O + NAD+ (R06786, EC 1.14.13.127). Catalysed by 3-(3-hydroxy-phenyl)propionate hydroxylase: KJY40_13685.
* Phenylpyruvate <=> L-Phenylalanine. L-Phenylalanine + 2-Oxoglutarate <=> Phenylpyruvate + L-Glutamate (R00694, EC 2.6.1.1, 2.6.1.57, 2.6.1.9). Catalysed by aspartate aminotransferase: KJY40_08840; histidinol-phosphate aminotransferase: KJY40_05510, KJY40_21030; aromatic-amino-acid transaminase: KJY40_10750.
* D-Phenylalanine => Phenylpyruvate. D-Phenylalanine + H2O + Quinone <=> Phenylpyruvate + Ammonia + Hydroquinone (R01374, EC 1.4.5.1). Catalysed by D-amino-acid dehydrogenase: dadA (KJY40_00040), KJY40_28390.
* Phenylpyruvate => 2-Hydroxyphenylacetate. Phenylpyruvate + Oxygen <=> 2-Hydroxyphenylacetate + CO2 (R01372, EC 1.13.11.27). Catalysed by 4-hydroxyphenylpyruvate dioxygenase: hppD (KJY40_15850).
* Phenylacetaldehyde <=> Phenylacetic acid. Phenylacetaldehyde + NAD+ + H2O <=> Phenylacetic acid + NADH + H+ (R02536, EC 1.2.1.39). Catalysed by phenylacetaldehyde dehydrogenase: KJY40_20080.
* 2-Phenylacetamide => Phenylacetic acid. 2-Phenylacetamide + H2O <=> Phenylacetic acid + Ammonia (R02540, EC 3.5.1.4). Catalysed by amidase: KJY40_17020, KJY40_18295.
* L-Phenylalanine => N-Acetyl-L-phenylalanine. Acetyl-CoA + L-Phenylalanine <=> CoA + N-Acetyl-L-phenylalanine (R00693, EC 2.3.1.53). Catalysed by L-phenylalanine/L-methionine N-acetyltransferase: KJY40_14270.
* L-Phenylalanine => 2-Phenylacetamide. L-Phenylalanine + Oxygen <=> 2-Phenylacetamide + CO2 (R00698, EC 1.11.1.21). Catalysed by catalase-peroxidase: katG (KJY40_12840).
* Phenethylamine <=> Phenylacetaldehyde. Phenethylamine + Oxygen + H2O <=> Phenylacetaldehyde + Ammonia + Hydrogen peroxide (R02613, EC 1.4.3.4). Catalysed by monoamine oxidase: KJY40_28370.
* L-Phenylalanine => L-Tyrosine. Tetrahydrobiopterin + L-Phenylalanine + Oxygen <=> Dihydrobiopterin + L-Tyrosine + H2O (R01795, EC 1.14.16.1). Catalysed by phenylalanine-4-hydroxylase: KJY40_08850.
